A KEGG organism pathway
Organism: Campylobacter fetus subsp. venerealis 84-112 (Prokaryotes > Bacteria > Campylobacterota > Campylobacter)
Projected from a reference pathway through KEGG orthologs, so not all of it need apply to this organism.

## Genes
CSG_11820: D-alanine--D-alanine ligase [K01921; EC 6.3.2.4]
CSG_17170: Alanine racemase [K01775; EC 5.1.1.1]
CSG_11790: UDP-N-acetylmuramoylalanyl-D-glutamyl-2,6-diaminopimelate--D-alanyl-D-alanine ligase [K01929; EC 6.3.2.10]
CSG_14970: Phospho-N-acetylmuramoyl-pentapeptide-transferase [K01000; EC 2.7.8.13]
CSG_11440: UDP-N-acetylglucosamine--N-acetylmuramyl-(pentapeptide) pyrophosphoryl-undecaprenol N-acetylglucosamine transferase [K02563; EC 2.4.1.227]
CSG_2950: D-alanyl-D-alanine carboxypeptidase [K07260; EC 3.4.17.14]

The pathway described above: Vancomycin resistance - Campylobacter fetus subsp. venerealis 84-112
KEGG pathway cfz01502
Class: Human Diseases > Drug resistance: antimicrobial
